MapMan bin: RNA biosynthesis > RNA polymerase II-dependent transcription > RNA polymerase-II phosphorylation/dephosphorylation
Species: Medicago truncatula
Database: MapMan bin assignment (PLAZA 5.0)
Identifier: 15.3.2
Parent bin: RNA biosynthesis > RNA polymerase II-dependent transcription
Child terms with annotated genes: RNA biosynthesis > RNA polymerase II-dependent transcription > RNA polymerase-II phosphorylation/dephosphorylation > CTDK-I protein kinase complex (5); RNA biosynthesis > RNA polymerase II-dependent transcription > RNA polymerase-II phosphorylation/dephosphorylation > group-I phosphatase (2); RNA biosynthesis > RNA polymerase II-dependent transcription > RNA polymerase-II phosphorylation/dephosphorylation > group-II phosphatase (6); RNA biosynthesis > RNA polymerase II-dependent transcription > RNA polymerase-II phosphorylation/dephosphorylation > group-III phosphatase (5)

RNA biosynthesis > RNA polymerase II-dependent transcription > RNA polymerase-II phosphorylation/dephosphorylation > CTDK-I protein kinase complex (5):
Medtr2g068690, Medtr3g040810, Medtr4g083690, Medtr3g040520, Medtr7g094070

RNA biosynthesis > RNA polymerase II-dependent transcription > RNA polymerase-II phosphorylation/dephosphorylation > group-I phosphatase (2):
- Medtr4g089010
- Medtr7g067540

RNA biosynthesis > RNA polymerase II-dependent transcription > RNA polymerase-II phosphorylation/dephosphorylation > group-II phosphatase (6):
- Medtr2g063913
- Medtr2g063873
- Medtr4g121140
- Medtr2g048610
- Medtr2g063837
- Medtr6g092010

RNA biosynthesis > RNA polymerase II-dependent transcription > RNA polymerase-II phosphorylation/dephosphorylation > group-III phosphatase (5):
- Medtr2g049420
- Medtr3g006690
- Medtr3g085395
- Medtr3g085400
- Medtr5g045920
